Organism: Caulobacter vibrioides CB15, genome GCF_000006905.1 (Alphaproteobacteria); 12 of 14 orthologous groups of one pathway present.

- GlnS, Glutamyl-tRNA synthetase (COG0008; EC 6.1.1.17): CC_RS09925 (WP_010919771.1, 470 aa), CC_RS11505 (WP_010920066.1, 279 aa)
- HemL, Glutamate-1-semialdehyde aminotransferase (COG0001; EC 5.4.3.8): CC_RS16385 (WP_010920975.1, 466 aa)
- HemB, Delta-aminolevulinic acid dehydratase (porphobilinogen synthase) (COG0113; EC 4.2.1.24): CC_RS07060 (WP_010919224.1, 334 aa)
- HemC, Porphobilinogen deaminase (COG0181; EC 2.5.1.61): CC_RS00365 (WP_010917961.1, 322 aa)
- HemD, Uroporphyrinogen-III synthase (COG1587; EC 4.2.1.75): CC_RS00370 (WP_012639872.1, 228 aa)
- HemE, Uroporphyrinogen-III decarboxylase (COG0407; EC 4.1.1.37): CC_RS19645 (WP_010921590.1, 351 aa)
- HemF, Coproporphyrinogen III oxidase, oxygen-dependent (COG0408; EC 1.3.3.3): CC_RS02635 (WP_010918394.1, 290 aa)
- HemN, Coproporphyrinogen III oxidase, SAM-dependent (COG0635; EC 1.3.98.3): CC_RS00750 (WP_010918034.1, 384 aa), CC_RS07415 (WP_010919287.1, 454 aa)
- HemY, Protoporphyrinogen IX oxidase (COG1232; EC 1.3.3.4): CC_RS05785 (WP_024265670.1, 499 aa), CC_RS14915 (WP_010920697.1, 420 aa)
- HemJ, Protoporphyrinogen oxidase HemJ (COG1981; EC 1.3.99.-): CC_RS19635 (WP_015923361.1, 171 aa)
- HemH, Protoheme ferro-lyase (ferrochelatase) (COG0276; EC 4.99.1.1): CC_RS19640 (WP_010921589.1, 347 aa)
- CysG2, Siroheme synthase (precorrin-2 oxidase/ferrochelatase domain) (COG1648; EC 1.3.1.76): CC_RS00125 (WP_012639858.1, 296 aa)
Not found in this genome: HemA (COG0373), FldA (COG0716)

Pathway or system: Heme biosynthesis.
